Organism: Brachypodium distachyon
Source: MapMan bin assignment (PLAZA 5.0)

Subgroup 1 (3):
LOC100829056, LOC100840719, LOC100846567

Subgroup 2 (2):
- LOC100821629 (hydroxyproline O-galactosyltransferase HPGT1)
- LOC100836123 (hydroxyproline O-galactosyltransferase HPGT3)

Arabinosyltransferase (2):
- Bradi3g45951
- LOC100845970 (arabinosyltransferase XEG113)

Arabinosyltransferase (2):
- LOC100830494 (arabinosyltransferase RRA2)
- LOC100833150 (arabinosyltransferase RRA3)

Subgroup 5 (7):
LOC100823967, LOC100829170, LOC100830687, LOC100835024, LOC100842271, LOC100845433, LOC100845452

MapMan bin: Protein modification > glycosylation > O-linked glycosylation > hydroxyproline O-linked glycosylation
Identifier: 18.1.2.1
Parent bin: Protein modification > glycosylation > O-linked glycosylation
Child terms with annotated genes: Protein modification > glycosylation > O-linked glycosylation > hydroxyproline O-linked glycosylation > hydroxyproline-O-arabinosyltransferase (HPAT) (3); Protein modification > glycosylation > O-linked glycosylation > hydroxyproline O-linked glycosylation > hydroxyproline-O-galactosyltransferase (HPGT) (2); Protein modification > glycosylation > O-linked glycosylation > hydroxyproline O-linked glycosylation > arabinosyltransferase (XEG113) (2); Protein modification > glycosylation > O-linked glycosylation > hydroxyproline O-linked glycosylation > arabinosyltransferase (RRA) (2); Protein modification > glycosylation > O-linked glycosylation > hydroxyproline O-linked glycosylation > hydroxyproline-O-galactosyltransferase (GALT) (7)
